A KEGG organism pathway
Organism: Streptomyces nigra (Prokaryotes > Bacteria > Actinomycetota > Streptomyces)
Derived from the reference map by orthology, which does not show that the pathway is active here.
Only part of this genome's gene assignments is listed here.

[Reactions]
  p-Tolualdehyde => Toluate. p-Tolualdehyde + NADP+ + H2O <=> Toluate + NADPH + H+ (R05289, EC 1.2.1.28). Catalysed by benzaldehyde dehydrogenase (NAD): DC008_31005.
  2-Methylbenzaldehyde => o-Toluate. 2-Methylbenzaldehyde + NADP+ + H2O <=> o-Toluate + NADPH + H+ (R05663, EC 1.2.1.28). Catalysed by benzaldehyde dehydrogenase (NAD): DC008_31005.
  3-Methylbenzaldehyde => m-Methylbenzoate. 3-Methylbenzaldehyde + NADP+ + H2O <=> m-Methylbenzoate + NADPH + H+ (R05664, EC 1.2.1.28). Catalysed by benzaldehyde dehydrogenase (NAD): DC008_31005.

The pathway described above: Xylene degradation - Streptomyces nigra
KEGG pathway snz00622
Class: Metabolism > Xenobiotics biodegradation and metabolism
